Urea cycle in Brachyspira aalborgi PC4597II
Subsystem of AGORA2 Brachyspira aalborgi PC4597II, a genome-scale metabolic model of Brachyspira aalborgi PC4597II, version 2.01. It holds 5 reactions and 5 genes.

1. N-acetylglutamate synthase, EC 2.3.1.1
   Acetyl-CoA + L-glutamate => N-acetyl-L-glutamate(2-) + CoA + H+  (cytosol)
   Genes: Brachyspira_aalborgi_PC4597II__.RAST.CDS.1580 or Brachyspira_aalborgi_PC4597II__.RAST.CDS.165

2. N-acetyl-g-glutamyl-phosphate reductase, EC 1.2.1.38
   2-acetamido-5-oxopentanoate + NADP+ + phosphate <=> N-acetyl-L-gamma-glutamyl phosphate(3-) + H+ + NADPH  (cytosol)
   Genes: Brachyspira_aalborgi_PC4597II__.RAST.CDS.166

3. Arginase, EC 3.5.3.1
   L-arginine + H2O => Ornithine + Urea  (cytosol)
   Genes: Brachyspira_aalborgi_PC4597II__.RAST.CDS.1166

4. ornithine carbamoyltransferase, EC 2.1.3.3
   Carbamoyl phosphate + Ornithine <=> L-citrulline + H+ + phosphate  (cytosol)
   Genes: Brachyspira_aalborgi_PC4597II__.RAST.CDS.2256

5. L-Glutamate 5-Semialdehyde Dehydratase (Spontaneous)
   L-Glutamate 5-semialdehyde => 1-Pyrroline-5-carboxylate + H2O + H+  (cytosol)

Genes: Brachyspira_aalborgi_PC4597II__.RAST.CDS.1580, Brachyspira_aalborgi_PC4597II__.RAST.CDS.165, Brachyspira_aalborgi_PC4597II__.RAST.CDS.166, Brachyspira_aalborgi_PC4597II__.RAST.CDS.1166, Brachyspira_aalborgi_PC4597II__.RAST.CDS.2256